Lactococcus lactis subsp. lactis 223
====================================

Carbohydrate-active enzymes of this genome, by CAZy family (locus or protein name [GenBank protein]).
Taxonomy ID: 1360
Lineage: cellular organisms; Bacteria; Bacillati; Bacillota; Bacilli; Lactobacillales; Streptococcaceae; Lactococcus; Lactococcus lactis
Glycoside Hydrolases (GH) in 39 proteins; GlycosylTransferases (GT) in 33 proteins; Carbohydrate Esterases (CE) in 3 proteins; Auxiliary Activitys (AA) in 1 proteins; Carbohydrate-Binding Modules (CBM) in 10 proteins

GH1
  LXE69_13130 (LacG) [WFN84839.1]
  LXE69_10825 [WFN84745.1]
  LXE69_05540 [WFN84525.1]
  LXE69_12050 [WFN83399.1]
  LXE69_08705 [WFN82789.1]
  LXE69_04340 [WFN84301.1]
  LXE69_05695 [WFN84553.1]
GH2
  LXE69_02655 [WFN84695.1]
GH3
  LXE69_10360 [WFN83084.1]
GH13
  LXE69_06315 [WFN84660.1]
  LXE69_05520 [WFN84521.1]
  LXE69_04305 [WFN84294.1]
  LXE69_04290 [WFN84701.1]
  LXE69_04300 [WFN84293.1]
GH18+CBM5
  LXE69_02815 [WFN84013.1]
GH20
  LXE69_05515 [WFN84520.1]
GH23
  LXE69_09745 [WFN82985.1]
GH25
  LXE69_07105 [WFN82486.1]
GH25+CBM50+CBM50
  LXE69_07525 [WFN82566.1]
GH38
  LXE69_05495 [WFN84516.1]
GH43+CBM91
  LXE69_05460 [WFN84512.1]
GH65
  LXE69_04310 [WFN84295.1]
  LXE69_10760 [WFN83159.1]
GH73
  LXE69_03120 [WFN84062.1]
  LXE69_05900 [WFN84589.1]
GH73+CBM50+CBM50+CBM50
  LXE69_10150 (fragment) [WFN83043.1]
  LXE69_11555 [WFN83303.1]
GH77
  LXE69_09315 [WFN82908.1]
GH85
  LXE69_05525 (fragment) [WFN84522.1]
GH92
  LXE69_05480 [WFN84514.1]
GH125
  LXE69_05490 [WFN84708.1]
GH170
  LXE69_07160 [WFN82497.1]
  LXE69_12070 [WFN83403.1]
GHnc
  LXE69_07560 [WFN82573.1]
  LXE69_10480 [WFN83104.1]
  LXE69_04740 [WFN84376.1]
GT1
  LXE69_00155 (fragment) [WFN83543.1]
  LXE69_00150 (fragment) [WFN83542.1]
GT2
  LXE69_11850 (fragment) [WFN83359.1]
  LXE69_08440 [WFN82742.1]
  LXE69_00135 [WFN83539.1]
  LXE69_12680 [WFN83514.1]
  LXE69_07795 [WFN82619.1]
  LXE69_11855 [WFN83360.1]
  LXE69_05705 [WFN84555.1]
  LXE69_11900 [WFN83369.1]
  LXE69_00125 [WFN83537.1]
  LXE69_11925 [WFN83374.1]
  LXE69_09400 [WFN82925.1]
  LXE69_06390 [WFN84675.1]
  LXE69_11885 [WFN83366.1]
GT4
  LXE69_08205 [WFN82696.1]
  LXE69_05720 (Asp1) [WFN84557.1]
  LXE69_01530 [WFN83769.1]
  LXE69_08200 (fragment) [WFN82695.1]
  LXE69_01535 [WFN83770.1]
  LXE69_00145 [WFN83541.1]
  LXE69_11865 [WFN83362.1]
  LXE69_11930 [WFN83375.1]
  LXE69_05715 (Asp1) [WFN84556.1]
GT5
  LXE69_09300 (GlgA) [WFN82905.1]
GT28
  LXE69_05025 (MurG) [WFN84431.1]
GT35
  LXE69_09295 [WFN82904.1]
GT51
  LXE69_10140 [WFN83041.1]
  LXE69_01910 [WFN83842.1]
  LXE69_10980 [WFN83198.1]
GT119
  LXE69_08340 [WFN82722.1]
  LXE69_08395 [WFN82733.1]
  LXE69_09455 [WFN82935.1]
CE4
  LXE69_09390 [WFN82923.1]
  LXE69_11495 [WFN83293.1]
CE9
  LXE69_06755 (NagA) [WFN82418.1]
AA10
  LXE69_02810 [WFN84012.1]
CBM32
  LXE69_05530 (fragment) [WFN84523.1]
CBM34+GH13
  LXE69_09290 [WFN82903.1]
  LXE69_04285 [WFN84291.1]
CBM48+GH13
  LXE69_12470 [WFN83475.1]
CBM50
  LXE69_08235 [WFN82701.1]